One subsystem of Path2Models BMID000000141383, a genome-scale metabolic model of Chlamydophila abortus (strain S26/3): 8 reactions and 6 genes.
The model assigns no subsystems; reactions are grouped by the KEGG pathway of their KEGG reaction, so a group may be only a fragment of its pathway. Arrows are two-way because the pipeline did not curate directions.

- 2 H2O + dioxygen ⇌ 2 hydrogen peroxide in the intracellular. hydrogen-peroxide:hydrogen-peroxide oxidoreductase (EC 1.11.1.21, 1.11.1.6), no gene assigned. KEGG R00009.
- H2O + cis-aconitate(3-) ⇌ citrate in the intracellular. citrate hydro-lyase (cis-aconitate-forming) (EC 4.2.1.3, 4.2.1.4), no gene assigned. KEGG R01325.
- H2O + acetyl-CoA(4-) + oxaloacetate ⇌ H(+) + CoA + citrate in the intracellular. acetyl-CoA:oxaloacetate C-acetyltransferase (thioester-hydrolysing) (EC 2.3.3.1, 2.3.3.3, 4.1.3.7), no gene assigned. KEGG R00351.
- H2O + 10-formyltetrahydrofolate(2-) ⇌ H(+) + formate + (6S)-5,6,7,8-tetrahydrofolate in the intracellular. 10-Formyltetrahydrofolate amidohydrolase (EC 3.5.1.10), no gene assigned. KEGG R00944.
- (6R)-5,10-methylenetetrahydrofolate + H2O + glycine ⇌ L-serine + (6S)-5,6,7,8-tetrahydrofolate in the intracellular. 5,10-Methylenetetrahydrofolate:glycine hydroxymethyltransferase (EC 2.1.2.1), encoded by CAB220 or MetaCyc_GJB0_234_MONOMER. KEGG R00945.
- L-serine + glyoxylate ⇌ glycine + 3-hydroxypyruvate in the intracellular. L-Serine:glyoxylate aminotransferase (EC 2.6.1.45), encoded by CAB220. KEGG R00588.
- glycine + (6S)-5,6,7,8-tetrahydrofolate + NAD(+) ⇌ NADH(2-) + CO(2) + NH4(+) + (6R)-5,10-methylenetetrahydrofolate in the intracellular. glycine synthase (EC 1.4.4.2, 1.8.1.4, 2.1.2.10), encoded by CAB350 or MetaCyc_GJB0_924_MONOMER. KEGG R01221.
- H(+) + NADH(2-) + oxaloacetate ⇌ NAD(+) + (S)-malate in the intracellular. (S)-malate:NAD+ oxidoreductase (EC 1.1.1.299, 1.1.1.37, 1.1.1.38), encoded by CAB701 or MetaCyc_GJB0_721_MONOMER. KEGG R00342.

Genes: CAB701, MetaCyc_GJB0_721_MONOMER, CAB220, MetaCyc_GJB0_234_MONOMER, CAB350, MetaCyc_GJB0_924_MONOMER

Subsystem: Glyoxylate and dicarboxylate metabolism